# Stilbenoid, diarylheptanoid and gingerol biosynthesis - Silene latifolia (white campion)
KEGG pathway slaf00945
Organism: Silene latifolia (white campion) (Eukaryotes > Plants > Eudicots > Pink family)
Projected from a reference pathway through KEGG orthologs, so not all of it need apply to this organism.
Only part of this genome's gene assignments is listed here.
Class: Metabolism > Biosynthesis of other secondary metabolites

Stilbenoids are a group of phenolic compounds, biosynthetically interrelated through their common origin from a C6-C2-C6 intermediate, such as resveratol found in grapes. Stilbenoids can also exist as glycosides (e.g., piceid). Combretastatins are potentially useful stilbenoid natural products with known antitumor activity. Diarylheptanoid is a compound group having phenyl rings at 1,7 positions of n-heptane (C6-C7-C6), such as curcumin found in the ginger family. [6]-Gingerol is a major active component of ginger and has diverse pharmacologic effects.

Reactions:
* p-Coumaroyl-CoA => 4-Coumaroylshikimate. p-Coumaroyl-CoA + Shikimate <=> CoA + 4-Coumaroylshikimate (R02416, EC 2.3.1.133). Catalysed by shikimate O-hydroxycinnamoyltransferase: 141589653, 141638550, 141641924, 141656086.
* 5-O-Caffeoylshikimic acid => Caffeoyl-CoA. 5-O-Caffeoylshikimic acid + CoA <=> Caffeoyl-CoA + Shikimate (R07433, EC 2.3.1.133). Catalysed by shikimate O-hydroxycinnamoyltransferase: 141589653, 141638550, 141641924, 141656086.
* p-Coumaroyl-CoA => p-Coumaroyl quinic acid. p-Coumaroyl-CoA + Quinate <=> CoA + p-Coumaroyl quinic acid (R07432, EC 2.3.1.133). Catalysed by shikimate O-hydroxycinnamoyltransferase: 141589653, 141638550, 141641924, 141656086.
* Chlorogenate => Caffeoyl-CoA. Caffeoyl-CoA + Quinate <=> CoA + Chlorogenate (R01945, EC 2.3.1.133). Catalysed by shikimate O-hydroxycinnamoyltransferase: 141589653, 141638550, 141641924, 141656086.
